Protein export - Algihabitans albus
KEGG pathway aalu03060
Organism: Algihabitans albus (Prokaryotes > Bacteria > Alphaproteobacteria > Algihabitans)
The steps and any description are KEGG's general ones. This genome's genes are matched to them by orthology.
Only part of this genome's gene assignments is listed here.
Class: Genetic Information Processing > Folding, sorting and degradation

Genes
* ffs (ABWI00_19895): signal recognition particle 4.5S RNA [K01983]
* secA (ABWI00_20110): (GenBank) preprotein translocase subunit SecA [K03070; EC 7.4.2.8]
* secB (ABWI00_14910): preprotein translocase subunit SecB [K03071]
* secE (ABWI00_03610): preprotein translocase subunit SecE [K03073]
* secF (ABWI00_05025): preprotein translocase subunit SecF [K03074]
* secG (ABWI00_04815): preprotein translocase subunit SecG [K03075]
* secY (ABWI00_03770): preprotein translocase subunit SecY [K03076]
* lepB (ABWI00_03305): (GenBank) signal peptidase I [K03100; EC 3.4.21.89]
* lspA (ABWI00_18415): (GenBank) signal peptidase II [K03101; EC 3.4.23.36]
* ffh (ABWI00_14995): (GenBank) signal recognition particle protein [K03106; EC 3.6.5.4]
* ftsY (ABWI00_15015): fused signal recognition particle receptor [K03110]
* tatB (ABWI00_06190): sec-independent protein translocase protein TatB [K03117]
* tatC (ABWI00_06185): sec-independent protein translocase protein TatC [K03118]
* yajC (ABWI00_05015): preprotein translocase subunit YajC [K03210]
* yidC (ABWI00_17535): YidC/Oxa1 family membrane protein insertase [K03217]
